A KEGG organism pathway
Organism: Pseudomonas fluorescens SBW25 (Prokaryotes > Bacteria > other Gammaproteobacteria > Pseudomonas)
Derived from the reference map by orthology, which does not show that the pathway is active here.

[Interactions and regulation (reference wiring, genes placed by orthology)]
  PFLU_1386 [lasR] induces expression of trpE/PFLU_1384 [trpE] and trpG.
  PFLU_3127 [qseC]/PFLU_4380 [qseC]/PFLU_5110 [qseC] activates PFLU_3126 [qseB]/PFLU_4381 [qseB]/PFLU_5111 [qseB] and kdpE by phosphorylation.
  crp group (crp, PFLU_0192 [crp], PFLU_1528 [crp], PFLU_2255 [crp]) induces expression of PFLU_0075 [zur].
  PFLU_4008 [toxJ] induces expression of ribA, ribD, PFLU_1419 [TC.BAT2]/PFLU_2461 [TC.BAT2]/PFLU_2462 [TC.BAT2] and oprM group (oprM, PFLU_0970 [oprM], PFLU_2752 [oprM], PFLU_3877 [oprM], PFLU_3938 [oprM], PFLU_3979 [oprM], PFLU_4009 [oprM], PFLU_4118 [oprM]).

[Genes]
  hfq (PFLU_0520): Hfq protein (host factor-I protein) [K03666]
  PFLU_1386: Putative LuxR-family regulatory protein [K18304]
  PFLU_1384: Putative anthranilate synthase component I [K01657; EC 4.1.3.27]
  trpE (PFLU_5561): Anthranilate synthase component 1 (EC [K01657; EC 4.1.3.27]
  trpG (PFLU_1385): Anthranilate synthase component II (EC [K01658; EC 4.1.3.27]
  trpG (PFLU_5560): Anthranilate synthase component II (EC [K01658; EC 4.1.3.27]
  rhlA (PFLU_5689): Rhamnosyltransferase 1 subunit [K18100; EC 2.4.1.-]
  PFLU_1654: Glyco_trans_2-like domain-containing protein [K12990; EC 2.4.1.-]
  aroG (PFLU_1704): Phospho-2-dehydro-3-deoxyheptonate aldolase (EC [K01626; EC 2.5.1.54]
  aroH (PFLU_1723): Phospho-2-dehydro-3-deoxyheptonate aldolase (EC [K01626; EC 2.5.1.54]
  aroF (PFLU_2184): Phospho-2-dehydro-3-deoxyheptonate aldolase (EC [K01626; EC 2.5.1.54]
  PFLU_3127: Sensor protein QseC (EC [K07645; EC 2.7.13.3]
  PFLU_4380: Sensor protein QseC [K07645; EC 2.7.13.3]
  PFLU_5110: Sensor protein QseC (EC [K07645; EC 2.7.13.3]
  PFLU_3126: Response regulator protein [K07666]
  PFLU_4381: Two-component system response regulator [K07666]
  PFLU_5111: Putative two-component system, response regulator protein [K07666]
  kdpE (PFLU_1680): Two-component system, response regulator [K07667]
  PFLU_1079: Uncharacterized protein [K02055]
  PFLU_1213: Putative ABC transport system, substrate-binding protein [K02055]
  PFLU_1986: Uncharacterized protein [K02055]
  PFLU_2039: Putative ABC transport system, substrate-binding protein [K02055]
  PFLU_2343: Putative polyamine ABC transport system, exported protein [K02055]
  PFLU_2522: Putative exported protein [K02055]
  PFLU_3577: Putative periplasmic solute-binding protein [K02055]
  PFLU_5567: Putative ABC transport system, exported protein [K02055]
  PFLU_1210: Putative ABC transport system, membrane protein [K02053]
  PFLU_2036: Putative ABC transport system, membrane protein [K02053]
  PFLU_2341: Putative polyamine ABC transport system, membrane protein [K02053]
  PFLU_2526: Putative ABC transport system, membrane protein [K02053]
  PFLU_3575: Putative ABC transport system, membrane protein [K02053]
  PFLU_3576: Putative membrane protein [K02053]
  PFLU_5565: Putative ABC transport system, membrane protein [K02053]
  PFLU_1211: Putative ABC transport system, membrane protein [K02054]
  PFLU_2037: Putative ABC transport system, membrane protein [K02054]
  PFLU_2342: Putative polyamine ABC transport system, membrane protein [K02054]
  PFLU_2527: Putative ABC transport system, membrane protein [K02054]
  PFLU_5566: Putative ABC transport system, membrane protein [K02054]
  PFLU_1212: Putative ABC transport system ATP-binding protein [K02052]
  PFLU_2035: Putative ABC transport system, ATP-binding protein [K02052]
  PFLU_2340: Putative polyamine ABC transport system, ATP-binding protein [K02052]
  PFLU_2528: Putative ABC transport system, ATP-binding protein [K02052]
  PFLU_3574: Putative ABC transport system, ATP-binding protein [K02052]
  PFLU_5568: Spermidine/putrescine import ATP-binding protein PotA (EC [K02052]
  livJ2 (PFLU_0551): Putative branched amino acid ABC transport system, substrate-binding protein [K01999]
  livJ1 (PFLU_1346): Branched amino acid ABC transport system, substrate-binding protein [K01999]
  PFLU_2943: Putative branched-chain amino acid ABC transporter, periplasmic amino acid-binding protein [K01999]
  PFLU_3423: Putative exported protein [K01999]
  PFLU_3853: Putative exported protein [K01999]
  PFLU_3982: Putative exported protein [K01999]
  livH2 (PFLU_0553): High-affinity branched-chain amino acid transport system permease [K01997]
  livH1 (PFLU_1345): High-affinity branched-chain amino acid ABC transport system, permease [K01997]
  PFLU_3421: Putative branched-chain amino acid transport system permease [K01997]
  PFLU_3855: Putative branched-chain amino acid transport system permease [K01997]
  PFLU_3983: Permease component of ABC transporter protein [K01997]
  livM2 (PFLU_0554): High-affinity branched-chain amino acid transport system permease protein [K01998]
  livM1 (PFLU_1344): High-affinity branched-chain amino acid ABC transport system, permease [K01998]
  PFLU_3422: Putative branched-chain amino acid ABC transporter permease [K01998]
  PFLU_3854: Putative branched-chain amino acid ABC transporter permease [K01998]
  PFLU_3984: Putative ABC transport system, membrane protein [K01998]
  livG2 (PFLU_0555): High-affinity branched-chain amino acid transport ATP-binding protein [K01995]
  livG1 (PFLU_1343): High-affinity branched-chain amino acid ABC transport system, ATP-binding protein [K01995]
  PFLU_3420: Putative high-affinity branched-chain amino acid transport ATP-binding protein [K01995]
  PFLU_3856: Putative branched-chain amino acid transport ATP-binding protein [K01995]
  PFLU_3985: Putative ABC transport system, ATP-bidning protein [K01995]
  livF2 (PFLU_0556): High-affinity branched-chain amino acid transport ATP-binding protein [K01996]
  livF1 (PFLU_1342): High-affinity branched-chain amino acid transport ATP-binding protein [K01996]
  PFLU_3852: ABC transporter ATP-binding protein [K01996]
  PFLU_3986: Putative ABC transport system, ATP-binding protein [K01996]
  PFLU_3229: Putative secreted pectate lyase [K01728; EC 4.2.2.2]
  PFLU_1843: Putative AMP-binding protein [K01897; EC 6.2.1.3]
  PFLU_3525: Putative acyl-CoA synthetase [K01897; EC 6.2.1.3]
  PFLU_4829: Acyl-CoA synthetase (Long-chain-fatty-acid--CoA ligase) (EC [K01897; EC 6.2.1.3]
  PFLU_4830: Putative long-chain-fatty-acid--CoA ligase [K01897; EC 6.2.1.3]
  PFLU_0192: Putative regulatory protein [K10914]
  PFLU_1528: Putative cyclic nucleotide-binding protein [K10914]
  PFLU_2255: Putative regulatory protein [K10914]
  crp (PFLU_5556): Catabolite gene activator (CAMP receptor protein) [K10914]
  PFLU_0075: Ferric uptake regulation protein [K09823]
  PFLU_4008: Putative LuxR-family regulatory protein [K20330]
  ribA (PFLU_5466): GTP cyclohydrolase-2 [K01497; EC 3.5.4.25]
  ribD (PFLU_5473): Riboflavin biosynthesis protein RibD [Includes: Diaminohydroxyphosphoribosylaminopyrimidine deaminase (DRAP deaminase) (EC (Riboflavin-specific deaminase); 5-amino-6-(5-phosphoribosylamino)uracil reductase (EC (HTP reductase)] [K11752; EC 3.5.4.26, 1.1.1.193]
  PFLU_1419: Putative membrane protein [K09936]
  PFLU_2461: Putative membrane protein [K09936]
  PFLU_2462: Putative membrane protein [K09936]
  PFLU_0970: Putative fusaric acid resistance protein [K18139]
  oprM (PFLU_1378): Outer membrane protein [K18139]
  PFLU_2752: Putative outer membrane efflux protein [K18139]
  PFLU_3877: Putative exported protein [K18139]
  PFLU_3938: Putative lipoprotein [K18139]
  PFLU_3979: Outer membrane efflux protein [K18139]
  PFLU_4009: Putative cation transport lipoprotein [K18139]
  PFLU_4118: Probable outer membrane efflux lipoprotein [K18139]
  PFLU_1636: Putative peptide ABC transport system, substrate-binding protein [K02035]
  PFLU_2220: Putative ABC transport system, exported protein [K02035]
  PFLU_2278: Putative ABC transport system, substrate-binding protein [K02035]
  PFLU_2280: Putative ABC transport system, substrate-binding protein [K02035]
  PFLU_2947: Putative ABC transporter, periplasmic binding protein [K02035]
  PFLU_4047: Putative ABC transport protein, solute binding component [K02035]
  PFLU_1632: Putative peptide ABC transport system, permease [K02033]
  PFLU_2221: Putative ABC transport system, membrane protein [K02033]
  PFLU_2279: Putative ABC transport system, membrena protein [K02033]
  PFLU_2946: Putative ABC transporter, permease protein [K02033]
  PFLU_4046: Putative oligopeptide ABC transporter integral membrane protein [K02033]
  PFLU_1633: Putative peptide ABC transport system, permease [K02034]
  PFLU_2222: Putative ABC transport system, membrane protein [K02034]
  PFLU_2281: Putative ABC transport system, membrane protein [K02034]
  PFLU_2945: Putative ABC transporter, permease protein [K02034]
  PFLU_4045: Putative ABC transport system integral membrane protein [K02034]
  PFLU_1634: Putative peptide ABC transport system, ATP-binding protein [K02031]
  PFLU_2223: Putative ABC transport system, ATP-binding protein [K02031]
  PFLU_2282: Putative ABC transport system, ATP-binding protein [K02031]
  PFLU_2944: Putative ABC transporter, ATP-binding protein [K02031]
  PFLU_4044: Putative nucleotide-binding ABC transporter subunit [K02031]
  PFLU_1635: Putative peptide ABC transport system, ATP-binding protein [K02032]
  PFLU_2283: Putative ABC transport system, ATP-binding protein [K02032]
  PFLU_6134: Membrane protein insertase YidC (Foldase YidC) (Membrane integrase YidC) (Membrane protein YidC) [K03217]
  secE (PFLU_5540): Protein translocase subunit SecE [K03073]
  PFLU_5256: Protein-export membrane protein SecG [K03075]
  secY (PFLU_5507): Protein translocase subunit SecY [K03076]
  PFLU_5076: Sec translocon accessory complex subunit YajC [K03210]
  PFLU_4933: Protein translocase subunit SecA [K03070; EC 7.4.2.8]
  ftsY (PFLU_5780): Signal recognition particle receptor FtsY (SRP receptor) [K03110]
  secB (PFLU_0340): Protein-export protein SecB [K03071]
  PFLU_5013: Signal recognition particle protein (Fifty-four homolog) [K03106; EC 3.6.5.4]

This pathway is Quorum sensing - Pseudomonas fluorescens SBW25.
KEGG pathway pfs02024
Class: Cellular Processes > Cellular community - prokaryotes
